LMAN1: predicted functional interactions
Reactome functional interaction network. Organism: Homo sapiens.

- LMAN1 has a predicted functional interaction (classifier score) with ARF6 (0.92), BCAP29 (0.92), BCAP31 (0.93), CANX (0.91), COPA (0.91), COPB1 (0.90), COPB2 (0.95), COPE (0.93), ERGIC2 (0.90), ERP44 (0.91), HSP90AA1 (0.89), HSPA8 (0.89), LMAN1L (0.89), STX6 (0.92), SURF4 (0.97), TMED10 (0.95), TMED2 (0.95), TMED4 (0.89), TMED5 (0.93), TMED9 (0.89), VCP (0.91).